Acetyl-CoA biosynthesis in Mycobacterium florentinum

Class: Metabolic intermediate biosynthesis. Proteins placed by automatic annotation (unreviewed entries).

Sub-pathway: acetyl-CoA from acetate
Step 1 of 2: acetate kinase (EC 2.7.2.1). Genes: ackA (AWC05_23985, A0A1X1U6X5)
  acetate + ATP = acetyl phosphate + ADP [RHEA:11352]
Step 2 of 2: phosphate acetyltransferase (EC 2.3.1.8). Genes: AWC05_23980 (A0A1X1U6U1)
  acetyl-CoA + phosphate = acetyl phosphate + CoA [RHEA:19521]
